Organism: Metschnikowia aff. pulcherrima. Proteins placed by automatic annotation (unreviewed entries).

Member: purine-nucleoside phosphorylase (EC 2.4.2.1). Genes: MPUL0A12600 (METSCH_A12600, A0A4P6XJH0)
  a purine D-ribonucleoside + phosphate = a purine nucleobase + alpha-D-ribose 1-phosphate [RHEA:19805]

Pathway: purine nucleoside salvage (purine metabolism) in Metschnikowia aff. pulcherrima.
